A KEGG organism pathway
Organism: Agromyces protaetiae (Prokaryotes > Bacteria > Actinomycetota > Agromyces)
Projected from a reference pathway through KEGG orthologs, so not all of it need apply to this organism.
Only part of this genome's gene assignments is listed here.

Reaction sequence 1 (genes listed for only part of it)
Step 1: L-Glutamate => 4-Aminobutanoate. Reaction R00261.
Step 2: 4-Aminobutanoate <=> Succinate semialdehyde. 4-Aminobutanoate + 2-Oxoglutarate <=> Succinate semialdehyde + L-Glutamate (R01648, EC 2.6.1.19). Catalysed by 4-aminobutyrate aminotransferase / (S)-3-amino-2-methylpropionate transaminase / 5-aminovalerate transaminase: gabT (ET445_01570), gabT (ET445_15040).
Step 3: Succinate semialdehyde => Succinate. Succinate semialdehyde + NAD+ + H2O <=> Succinate + NADH + H+ (R00713, EC 1.2.1.16). Catalysed by succinate-semialdehyde dehydrogenase / glutarate-semialdehyde dehydrogenase: ET445_01290, ET445_01565, ET445_09730. Alternatively: Succinate semialdehyde + NADP+ + H2O <=> Succinate + NADPH + H+ (R00714, EC 1.2.1.16, 1.2.1.79). Catalysed by succinate-semialdehyde dehydrogenase / glutarate-semialdehyde dehydrogenase: ET445_01290, ET445_01565, ET445_09730.

Further reactions
  L-Glutamate <=> Ammonia + 2-Oxoglutarate. L-Glutamate + NADP+ + H2O <=> 2-Oxoglutarate + Ammonia + NADPH + H+ (R00248, EC 1.4.1.13, 1.4.1.4). Catalysed by glutamate dehydrogenase (NADP+): ET445_02645; glutamate synthase (NADPH) large chain: gltB (ET445_11900); glutamate synthase (NADPH) small chain: ET445_11905.
  L-Glutamine + 2-Oxoglutarate => L-Glutamate. 2 L-Glutamate + NADP+ <=> L-Glutamine + 2-Oxoglutarate + NADPH + H+ (R00114, EC 1.4.1.13). Catalysed by glutamate synthase (NADPH) large chain: gltB; glutamate synthase (NADPH) small chain: ET445_11905.
  L-Glutamate => L-Glutamine. ATP + L-Glutamate + Ammonia <=> ADP + Orthophosphate + L-Glutamine (R00253, EC 6.3.1.2). Catalysed by glutamine synthetase: glnA (ET445_12805), ET445_12815.
  L-Glutamine => Ammonia + L-Glutamate. L-Glutamine + H2O <=> L-Glutamate + Ammonia (R00256, EC 3.5.1.2, 6.3.5.5). Catalysed by glutaminase: glsA (ET445_05135); carbamoyl-phosphate synthase small subunit: carA (ET445_11795).
  L-Glutamine => Carbamoyl phosphate. 2 ATP + L-Glutamine + HCO3- + H2O <=> 2 ADP + Orthophosphate + L-Glutamate + Carbamoyl phosphate (R00575, EC 6.3.5.5). Catalysed by carbamoyl-phosphate synthase small subunit: carA.
  L-Glutamine => D-Glucosamine 6-phosphate. L-Glutamine + D-Fructose 6-phosphate <=> L-Glutamate + D-Glucosamine 6-phosphate (R00768, EC 2.6.1.16). Catalysed by glutamine---fructose-6-phosphate transaminase (isomerizing): glmS (ET445_07350).
  L-Glutamine => 5-Phosphoribosylamine. 5-Phosphoribosylamine + Diphosphate + L-Glutamate <=> L-Glutamine + 5-Phospho-alpha-D-ribose 1-diphosphate + H2O (R01072, EC 2.4.2.14). Catalysed by amidophosphoribosyltransferase: ET445_05535.
  (S)-1-Pyrroline-5-carboxylate <=> L-Glutamate. (S)-1-Pyrroline-5-carboxylate + NAD+ + 2 H2O <=> L-Glutamate + NADH + H+ (R00707, EC 1.2.1.88). Catalysed by RHH-type transcriptional regulator, proline utilization regulon repressor / proline dehydrogenase / delta 1-pyrroline-5-carboxylate dehydrogenase: ET445_02775.
  (S)-1-Pyrroline-5-carboxylate <=> L-Glutamate. (S)-1-Pyrroline-5-carboxylate + NADP+ + 2 H2O <=> L-Glutamate + NADPH + H+ (R00708, EC 1.2.1.88). Catalysed by RHH-type transcriptional regulator, proline utilization regulon repressor / proline dehydrogenase / delta 1-pyrroline-5-carboxylate dehydrogenase: ET445_02775.
  Pyruvate => L-Alanine. L-Alanine + NAD+ + H2O <=> Pyruvate + Ammonia + NADH + H+ (R00396, EC 1.4.1.1). Catalysed by alanine dehydrogenase: ald (ET445_08300).
  L-Aspartate <=> Oxaloacetate. L-Aspartate + 2-Oxoglutarate <=> Oxaloacetate + L-Glutamate (R00355, EC 2.6.1.1). Catalysed by aspartate aminotransferase: ET445_01390.
  L-Aspartate => Oxaloacetate. L-Aspartate + H2O + Oxygen <=> Oxaloacetate + Ammonia + Hydrogen peroxide (R00357, EC 1.4.3.16). Catalysed by L-aspartate oxidase: nadB (ET445_09575).
  L-Aspartate => Fumarate. L-Aspartate <=> Fumarate + Ammonia (R00490, EC 4.3.1.1). Catalysed by aspartate ammonia-lyase: ET445_14690.
  L-Aspartate => N6-(1,2-Dicarboxyethyl)-AMP. GTP + IMP + L-Aspartate <=> GDP + Orthophosphate + N6-(1,2-Dicarboxyethyl)-AMP (R01135, EC 6.3.4.4). Catalysed by adenylosuccinate synthase: ET445_05195.
  N6-(1,2-Dicarboxyethyl)-AMP => Fumarate. N6-(1,2-Dicarboxyethyl)-AMP <=> Fumarate + AMP (R01083, EC 4.3.2.2). Catalysed by adenylosuccinate lyase: ET445_04265.
  L-Aspartate => N-Carbamoyl-L-aspartate. Carbamoyl phosphate + L-Aspartate <=> Orthophosphate + N-Carbamoyl-L-aspartate (R01397, EC 2.1.3.2). Catalysed by aspartate carbamoyltransferase catalytic subunit: ET445_11780.
  L-Aspartate => N-(L-Arginino)succinate. ATP + L-Citrulline + L-Aspartate <=> AMP + Diphosphate + N-(L-Arginino)succinate (R01954, EC 6.3.4.5). Catalysed by argininosuccinate synthase: argG (ET445_05180).
  N-(L-Arginino)succinate => Fumarate. N-(L-Arginino)succinate <=> Fumarate + L-Arginine (R01086, EC 4.3.2.1). Catalysed by argininosuccinate lyase: argH (ET445_14085).

Name of this pathway: Alanine, aspartate and glutamate metabolism - Agromyces protaetiae
KEGG pathway agf00250
Class: Metabolism > Amino acid metabolism
